Alanine, aspartate and glutamate metabolism - Victivallales bacterium CCUG 44730
KEGG pathway vbc00250
Organism: Victivallales bacterium CCUG 44730 (Prokaryotes > Bacteria > Lentisphaerota > unclassified Victivallales)
Derived from the reference map by orthology, which does not show that the pathway is active here.
Class: Metabolism > Amino acid metabolism

Reactions
* L-Glutamate <=> Ammonia + 2-Oxoglutarate. L-Glutamate + NADP+ + H2O <=> 2-Oxoglutarate + Ammonia + NADPH + H+ (R00248, EC 1.4.1.13, 1.4.1.4). Catalysed by glutamate dehydrogenase (NADP+): C5Q97_09030; glutamate synthase (NADPH) large chain: C5Q97_19875; glutamate synthase (NADPH) small chain: C5Q97_19880.
* L-Glutamine + 2-Oxoglutarate => L-Glutamate. 2 L-Glutamate + NADP+ <=> L-Glutamine + 2-Oxoglutarate + NADPH + H+ (R00114, EC 1.4.1.13). Catalysed by glutamate synthase (NADPH) large chain: C5Q97_19875; glutamate synthase (NADPH) small chain: C5Q97_19880.
* L-Glutamate => L-Glutamine. ATP + L-Glutamate + Ammonia <=> ADP + Orthophosphate + L-Glutamine (R00253, EC 6.3.1.2). Catalysed by glutamine synthetase: C5Q97_14250, C5Q97_19870.
* L-Glutamine => Ammonia + L-Glutamate. L-Glutamine + H2O <=> L-Glutamate + Ammonia (R00256, EC 3.5.1.2, 6.3.5.5). Catalysed by carbamoyl-phosphate synthase large subunit: carB (C5Q97_19850), C5Q97_11060; carbamoyl-phosphate synthase small subunit: C5Q97_19860; phosphoribosylformylglycinamidine synthase subunit PurQ / glutaminase: C5Q97_08195.
* L-Glutamine => Carbamoyl phosphate. 2 ATP + L-Glutamine + HCO3- + H2O <=> 2 ADP + Orthophosphate + L-Glutamate + Carbamoyl phosphate (R00575, EC 6.3.5.5). Catalysed by carbamoyl-phosphate synthase large subunit: carB, C5Q97_11060; carbamoyl-phosphate synthase small subunit: C5Q97_19860.
* L-Glutamine => D-Glucosamine 6-phosphate. L-Glutamine + D-Fructose 6-phosphate <=> L-Glutamate + D-Glucosamine 6-phosphate (R00768, EC 2.6.1.16). Catalysed by glutamine---fructose-6-phosphate transaminase (isomerizing): glmS (C5Q97_17125).
* L-Glutamine => 5-Phosphoribosylamine. 5-Phosphoribosylamine + Diphosphate + L-Glutamate <=> L-Glutamine + 5-Phospho-alpha-D-ribose 1-diphosphate + H2O (R01072, EC 2.4.2.14). Catalysed by amidophosphoribosyltransferase: C5Q97_19865, C5Q97_15970.
* L-Aspartate <=> Oxaloacetate. L-Aspartate + 2-Oxoglutarate <=> Oxaloacetate + L-Glutamate (R00355, EC 2.6.1.1). Catalysed by aspartate aminotransferase: C5Q97_06725; aspartate aminotransferase: C5Q97_07415.
* L-Aspartate => Oxaloacetate. L-Aspartate + H2O + Oxygen <=> Oxaloacetate + Ammonia + Hydrogen peroxide (R00357, EC 1.4.3.16). Catalysed by L-aspartate oxidase: C5Q97_21355.
* L-Aspartate <=> L-Asparagine. ATP + L-Aspartate + L-Glutamine + H2O <=> AMP + Diphosphate + L-Asparagine + L-Glutamate (R00578, EC 6.3.5.4). Catalysed by asparagine synthase (glutamine-hydrolysing): asnB (C5Q97_08390).
* L-Aspartate => N6-(1,2-Dicarboxyethyl)-AMP. GTP + IMP + L-Aspartate <=> GDP + Orthophosphate + N6-(1,2-Dicarboxyethyl)-AMP (R01135, EC 6.3.4.4). Catalysed by adenylosuccinate synthase: C5Q97_16505.
* N6-(1,2-Dicarboxyethyl)-AMP => Fumarate. N6-(1,2-Dicarboxyethyl)-AMP <=> Fumarate + AMP (R01083, EC 4.3.2.2). Catalysed by adenylosuccinate lyase: C5Q97_13470.
* L-Aspartate => N-Carbamoyl-L-aspartate. Carbamoyl phosphate + L-Aspartate <=> Orthophosphate + N-Carbamoyl-L-aspartate (R01397, EC 2.1.3.2). Catalysed by aspartate carbamoyltransferase catalytic subunit: C5Q97_12640.
* L-Aspartate => N-(L-Arginino)succinate. ATP + L-Citrulline + L-Aspartate <=> AMP + Diphosphate + N-(L-Arginino)succinate (R01954, EC 6.3.4.5). Catalysed by argininosuccinate synthase: C5Q97_00895.
* N-(L-Arginino)succinate => Fumarate. N-(L-Arginino)succinate <=> Fumarate + L-Arginine (R01086, EC 4.3.2.1). Catalysed by argininosuccinate lyase: argH (C5Q97_06630).
